Organism: Mus musculus (translated from human by orthology)

Regulation collected from pathway and interaction resources:
- Ep300 (Histone acetyltransferase p300) acts on [this gene product] [HPRD, iPTMnet; PMID 15175427]
- Ybx1 (Y-box-binding protein 1) activates [this gene product] [SPIKE; PMID 17611195]
- Signalling regulators without a cited paper, each activates [this gene product]: Stk11 [Wang]
- Ar (Androgen receptor) regulates transcription of [this gene product] [HTRIdb; PMID 20610535]
- Binding partners, no direction known: Meox1 [HuRI, IntAct; PMID 25416956, 32296183]; Trim27 [HuRI, IntAct; PMID 25416956, 32296183]

Target: Neil2
Identifier: Q6R2P8
Protein name: Endonuclease 8-like 2